# Carbon fixation in photosynthetic organisms - Brucella abortus 2308
KEGG pathway bmf00710
Organism: Brucella abortus 2308 (Prokaryotes > Bacteria > Alphaproteobacteria > Brucella)
Derived from the reference map by orthology, which does not show that the pathway is active here.
Class: Metabolism > Energy metabolism

[CAM (Crassulacean acid metabolism), light (module M00169, complete in this genome)]
Step 1: (S)-Malate <=> Pyruvate + CO2. (S)-Malate + NADP+ <=> Pyruvate + CO2 + NADPH + H+ (R00216, EC 1.1.1.40). Catalysed by malate dehydrogenase (oxaloacetate-decarboxylating)(NADP+): BAB1_1036.
Step 2: Pyruvate => Phosphoenolpyruvate. ATP + Pyruvate + Orthophosphate <=> AMP + Phosphoenolpyruvate + Diphosphate (R00206, EC 2.7.9.1). Catalysed by pyruvate, orthophosphate dikinase: ppdK (BAB1_0525).

[Reductive pentose phosphate cycle (Calvin cycle) (module M00165, partly present)]
Step 1: CO2 + D-Ribulose 1,5-bisphosphate => 3-Phospho-D-glycerate. Reaction R00024. No gene is listed for this step.
Step 2: 3-Phospho-D-glycerate => 3-Phospho-D-glyceroyl phosphate. ATP + 3-Phospho-D-glycerate <=> ADP + 3-Phospho-D-glyceroyl phosphate (R01512, EC 2.7.2.3). Catalysed by phosphoglycerate kinase: BAB1_1742.
Step 3: 3-Phospho-D-glyceroyl phosphate => D-Glyceraldehyde 3-phosphate. D-Glyceraldehyde 3-phosphate + Orthophosphate + NAD+ <=> 3-Phospho-D-glyceroyl phosphate + NADH + H+ (R01061, EC 1.2.1.12). Catalysed by glyceraldehyde 3-phosphate dehydrogenase (phosphorylating): gap (BAB1_1741).
Step 4: D-Glyceraldehyde 3-phosphate <=> Glycerone phosphate (R01015, EC 5.3.1.1). Catalysed by triosephosphate isomerase (TIM): tpiA-1 (BAB1_1161).
Step 5: D-Glyceraldehyde 3-phosphate + Glycerone phosphate => D-Fructose 1,6-bisphosphate. D-Fructose 1,6-bisphosphate <=> Glycerone phosphate + D-Glyceraldehyde 3-phosphate (R01068, EC 4.1.2.13). Catalysed by fructose-bisphosphate aldolase, class II: fbaA (BAB2_0365).
Step 6: D-Fructose 1,6-bisphosphate => D-Fructose 6-phosphate. D-Fructose 1,6-bisphosphate + H2O <=> D-Fructose 6-phosphate + Orthophosphate (R00762, EC 3.1.3.11). Catalysed by fructose-1,6-bisphosphatase I: BAB2_0364; fructose-1,6-bisphosphatase II / sedoheptulose-1,7-bisphosphatase: glpX (BAB1_1292).
Step 7: D-Fructose 6-phosphate + D-Glyceraldehyde 3-phosphate <=> D-Erythrose 4-phosphate + D-Xylulose 5-phosphate (R01067, EC 2.2.1.1). Catalysed by transketolase: tkt (BAB1_1740).
Step 8: D-Erythrose 4-phosphate + Glycerone phosphate => Sedoheptulose 1,7-bisphosphate. Sedoheptulose 1,7-bisphosphate <=> Glycerone phosphate + D-Erythrose 4-phosphate (R01829, EC 4.1.2.13). Catalysed by fructose-bisphosphate aldolase, class II: fbaA.
Step 9: From the product of step 7: D-Erythrose 4-phosphate + D-Fructose 6-phosphate => Sedoheptulose 7-phosphate + D-Glyceraldehyde 3-phosphate. Sedoheptulose 7-phosphate + D-Glyceraldehyde 3-phosphate <=> D-Erythrose 4-phosphate + D-Fructose 6-phosphate (R08575, EC 2.2.1.2). Catalysed by transaldolase: BAB1_1813.
Step 10: From the product of step 8: Sedoheptulose 1,7-bisphosphate => Sedoheptulose 7-phosphate. Sedoheptulose 1,7-bisphosphate + H2O <=> Sedoheptulose 7-phosphate + Orthophosphate (R01845, EC 3.1.3.11, 3.1.3.37). Catalysed by fructose-1,6-bisphosphatase II / sedoheptulose-1,7-bisphosphatase: glpX.
Step 11: Sedoheptulose 7-phosphate + D-Glyceraldehyde 3-phosphate <=> D-Ribose 5-phosphate + D-Xylulose 5-phosphate (R01641, EC 2.2.1.1). Catalysed by transketolase: tkt.
Step 12: D-Ribose 5-phosphate => D-Ribulose 5-phosphate. Reaction R01056. No gene is listed for this step.
Step 13: From the product of step 11: D-Xylulose 5-phosphate => D-Ribulose 5-phosphate. D-Ribulose 5-phosphate <=> D-Xylulose 5-phosphate (R01529, EC 5.1.3.1). Catalysed by ribulose-phosphate 3-epimerase: rpe (BAB1_0869).
Step 14: D-Ribulose 5-phosphate => D-Ribulose 1,5-bisphosphate. Reaction R01523. No gene is listed for this step.

[Further reactions]
- Oxaloacetate => (S)-Malate. (S)-Malate + NAD+ <=> Oxaloacetate + NADH + H+ (R00342, EC 1.1.1.37). Catalysed by malate dehydrogenase: mdh (BAB1_1927).

[Modules complete in this genome]
- CAM (Crassulacean acid metabolism), light (M00169)
